Organism: Nesterenkonia salmonea. Proteins placed by automatic annotation (unreviewed entries).

Sub-pathway: sn-glycerol 3-phosphate from glycerol
Step 1 of 1: glycerol kinase (EC 2.7.1.30). Genes: glpK (FEF26_12855, A0A5R9B9W4), glpK (FEF26_11285, A0A5R9BBA0)
  glycerol + ATP = sn-glycerol 3-phosphate + ADP + H(+) [RHEA:21644]

Pathway: glycerol degradation via glycerol kinase pathway (polyol metabolism) in Nesterenkonia salmonea.
